# Bifidobacterium pseudocatenulatum D2CA

Carbohydrate-active enzymes of this genome, by CAZy family (locus or protein name [GenBank protein]).
Taxonomy ID: 718253
Lineage: cellular organisms; Bacteria; Bacillati; Actinomycetota; Actinomycetes; Bifidobacteriales; Bifidobacteriaceae; Bifidobacterium; Bifidobacterium pseudocatenulatum
Glycoside Hydrolases (GH) in 57 proteins; GlycosylTransferases (GT) in 24 proteins; Carbohydrate Esterases (CE) in 2 proteins; Carbohydrate-Binding Modules (CBM) in 14 proteins

GH1 (1): BIP_01410 [CBK71521.1]
GH2 (2): BIP_01450 [CBK71525.1]; BIP_15760 [CBK72735.1]
GH3 (5): BIP_14750 [CBK72647.1]; BIP_18870 [CBK72995.1]; BIP_00270 [CBK71422.1]; BIP_02660 [CBK71628.1]; BIP_14790 [CBK72650.1]
GH5 (2): BIP_14810 [CBK72652.1]; BIP_14830 (fragment) [CBK72654.1]
GH8 (1): BIP_03940 [CBK71736.1]
GH13 (7): BIP_00140 [CBK71412.1]; BIP_01270 [CBK71507.1]; BIP_01290 [CBK71509.1]; BIP_03500 [CBK71700.1]; BIP_15370 [CBK72701.1]; BIP_15470 [CBK72711.1]; BIP_16900 [CBK72829.1]
GH13+CBM25+CBM41+CBM41+CBM48+GH13 (1): BIP_08630 [CBK72137.1]
GH13+CBM26 (1): BIP_18060 [CBK72926.1]
GH13+CBM74+CBM26+CBM20 (1): BIP_17970 [CBK72917.1]
GH20 (1): BIP_15870 [CBK72742.1]
GH23 (1): BIP_12540 [CBK72455.1]
GH25 (1): BIP_16240 [CBK72773.1]
GH27 (1): BIP_16080 (fragment) [CBK72759.1]
GH30 (2): BIP_14880 [CBK72659.1]; BIP_14980 [CBK72668.1]
GH31 (3): BIP_15980 [CBK72749.1]; BIP_17820 [CBK72903.1]; BIP_17910 [CBK72912.1]
GH32 (1): BIP_14340 [CBK72610.1]
GH36 (3): BIP_00200 [CBK71417.1]; BIP_01480 [CBK71528.1]; BIP_16060 [CBK72757.1]
GH42 (3): BIP_05790 [CBK71899.1]; BIP_14910 [CBK72662.1]; BIP_17280 [CBK72859.1]
GH43 (6): BIP_05310 [CBK71857.1]; BIP_02030 [CBK71576.1]; BIP_02370 [CBK71605.1]; BIP_02410 [CBK71609.1]; BIP_02350 [CBK71603.1]; BIP_16690 [CBK72811.1]
GH43+CBM91 (3): BIP_14820 [CBK72653.1]; BIP_05360 [CBK71861.1]; BIP_03950 (probable fragment) [CBK71737.1]
GH43+GH43+GH43 (1): BIP_16700 [CBK72812.1]
GH51 (2): BIP_16090 [CBK72760.1]; BIP_14850 [CBK72656.1]
GH59 (1): BIP_14930 [CBK72664.1]
GH77 (2): BIP_04020 [CBK71744.1]; BIP_15460 [CBK72710.1]
GH120 (1): BIP_03930 [CBK71735.1]
GT2 (13): BIP_05120 [CBK71841.1]; BIP_05100 [CBK71839.1]; BIP_01840 [CBK71559.1]; BIP_11570 [CBK72380.1]; BIP_15930 [CBK72745.1]; BIP_16260 [CBK72775.1]; BIP_16300 [CBK72777.1]; BIP_16390 [CBK72785.1]; BIP_17520 [CBK72882.1]; BIP_17620 [CBK72888.1]; BIP_17990 [CBK72919.1]; BIP_17580 [CBK72886.1]; BIP_18040 [CBK72924.1]
GT4 (6): BIP_05030 [CBK71832.1]; BIP_06410 [CBK71952.1]; BIP_09150 [CBK72176.1]; BIP_17550 (probable fragment) [CBK72884.1]; BIP_17560 [CBK72885.1]; BIP_17540 [CBK72883.1]
GT28 (1): BIP_13680 [CBK72553.1]
GT35 (1): BIP_00810 [CBK71469.1]
GT51 (2): BIP_02440 [CBK71611.1]; BIP_18200 [CBK72939.1]
GTnc (1): BIP_08000 [CBK72087.1]
CE2 (1): BIP_01380 [CBK71518.1]
CE9 (1): BIP_15890 [CBK72744.1]
CBM48+GH13 (4): BIP_08070 [CBK72091.1]; BIP_04050 [CBK71746.1]; BIP_08360 [CBK72115.1]; BIP_15510 [CBK72715.1]